L-arginine biosynthesis in Sphaerisporangium krabiense

Class: Amino-acid biosynthesis. Proteins placed by automatic annotation (unreviewed entries).

Sub-pathway: N(2)-acetyl-L-ornithine from L-glutamate
Step 1 of 4: amino-acid N-acetyltransferase (EC 2.3.1.1); glutamate N-acetyltransferase (EC 2.3.1.35). Genes: argJ (BJ981_006681, A0A7W8ZBG4)
  L-glutamate + acetyl-CoA = N-acetyl-L-glutamate + CoA + H(+) [RHEA:24292]
  N(2)-acetyl-L-ornithine + L-glutamate = N-acetyl-L-glutamate + L-ornithine [RHEA:15349]
Step 2 of 4: acetylglutamate kinase (EC 2.7.2.8). Genes: argB (BJ981_006682, A0A7W8ZBE1)
  N-acetyl-L-glutamate + ATP = N-acetyl-L-glutamyl 5-phosphate + ADP [RHEA:14629]
Step 3 of 4: N-acetyl-gamma-glutamyl-phosphate reductase (EC 1.2.1.38). Genes: argC (BJ981_003674, A0A7W8Z652), argC (BJ981_006680, A0A7W8ZBD3)
  N-acetyl-L-glutamate 5-semialdehyde + phosphate + NADP(+) = N-acetyl-L-glutamyl 5-phosphate + NADPH + H(+) [RHEA:21588]
Step 4 of 4: acetylornithine transaminase (EC 2.6.1.11). Genes: argD (BJ981_006683, A0A7W8ZBG7)
  N(2)-acetyl-L-ornithine + 2-oxoglutarate = N-acetyl-L-glutamate 5-semialdehyde + L-glutamate [RHEA:18049]

Sub-pathway: carbamoyl phosphate from bicarbonate
Step 1 of 1: carbamoyl-phosphate synthase (glutamine-hydrolyzing) (EC 6.3.5.5). Genes: carA (BJ981_004931, A0A7W8Z853)
  hydrogencarbonate + L-glutamine + 2 ATP + H2O = carbamoyl phosphate + L-glutamate + 2 ADP + phosphate + 2 H(+) [RHEA:18633]
  L-glutamine + H2O = L-glutamate + NH4(+) [RHEA:15889]
Step 1 of 1: carbamoyl-phosphate synthase (glutamine-hydrolyzing) (EC 6.3.5.5); carbamoyl-phosphate synthase (ammonia) (EC 6.3.4.16). Genes: carB (BJ981_004932, A0A7W8Z8W6)
  hydrogencarbonate + L-glutamine + 2 ATP + H2O = carbamoyl phosphate + L-glutamate + 2 ADP + phosphate + 2 H(+) [RHEA:18633]
  hydrogencarbonate + NH4(+) + 2 ATP = carbamoyl phosphate + 2 ADP + phosphate + 2 H(+) [RHEA:18029]

Sub-pathway: L-arginine from L-ornithine and carbamoyl phosphate
Step 2 of 3: argininosuccinate synthase (EC 6.3.4.5). Genes: argG (BJ981_003689, A0A7W8Z666), argG (BJ981_002153, A0A7W9DPY6)
  L-citrulline + L-aspartate + ATP = 2-(N(omega)-L-arginino)succinate + AMP + diphosphate + H(+) [RHEA:10932]
Step 3 of 3: argininosuccinate lyase (EC 4.3.2.1). Genes: argH (BJ981_006687, A0A7W9DTS2)
  2-(N(omega)-L-arginino)succinate = fumarate + L-arginine [RHEA:24020]

Not placed at a step:
Other members. Genes: BJ981_006686 (A0A7W9DTK5), argR (BJ981_006685, A0A7W9DTS1)
